EMBL GEMs Pseudovibrio stylochi UST20140214 052: Glycine and Serine Metabolism
Organism: Pseudovibrio stylochi UST20140214 052
7 reactions and 12 genes.
The model file names no subsystems; reactions are grouped by the subsystem or pathway that their identifiers have in BiGG, VMH, KEGG or MetaCyc, so a group may be only a fragment of its pathway.

reaction | equation | compartment | EC | gene rule | PMID
GLYCK2: Glycerate kinase | ATP + (R)-Glycerate → D-Glycerate 2-phosphate + ADP + H+ | cytosol | 2.7.1.31 | WP_068088057.1 | -
PGCD: Phosphoglycerate dehydrogenase | 3-Phospho-D-glycerate + NAD+ → 3-Phosphohydroxypyruvate + H+ + NADH | cytosol | 1.1.1.95 | WP_068084909.1 or WP_068085610.1 or WP_068087158.1 or WP_068088081.1 | -
PSERT: Phosphoserine transaminase | 3-Phosphohydroxypyruvate + L-Glutamate → 2-Oxoglutarate + O-Phospho-L-serine | cytosol | 2.6.1.52 | WP_068087155.1 | -
PSP_L: Phosphoserine phosphatase (L-serine) | H2O + O-Phospho-L-serine → Phosphate + L-Serine | cytosol | 3.1.3.3 | WP_068085867.1 | -
GHMT2r: Glycine hydroxymethyltransferase, reversible | L-Serine + 5,6,7,8-Tetrahydrofolate ⇌ Glycine + H2O + 5,10-Methylenetetrahydrofolate | cytosol | 2.1.2.1 | WP_068083052.1 | -
GLYAT: Glycine C-acetyltransferase | Acetyl-CoA + Glycine ⇌ L-2-Amino-3-oxobutanoate + CoA | cytosol | 2.3.1.37 | - | -
SERD_L: L-serine deaminase | L-Serine → Ammonium + Pyruvate | cytosol | 4.3.1.19 | WP_068083035.1 or WP_068083927.1 or WP_068084088.1 or WP_068087897.1 | -

Genes: WP_068083052.1, WP_068088057.1, WP_068084909.1, WP_068085610.1, WP_068087158.1, WP_068088081.1, WP_068087155.1, WP_068085867.1, WP_068083035.1, WP_068083927.1, WP_068084088.1, WP_068087897.1